One subsystem of AGORA2 Corynebacterium amycolatum SK46, a genome-scale metabolic model of Corynebacterium amycolatum SK46, version 2.01: 31 reactions and 27 genes.

1. Cobinamide adenyltransferase, EC 2.5.1.17
   ATP + Cobinamide + proton <-> Adenosyl cobinamide + triphosphate(5-)  (cytosol)
   Genes: g.2252.peg.593
   MetaNetX MNXR81868

2. Adenosyl cobinamide kinase, EC 2.7.1.156
   Adenosyl cobinamide + ATP -> Adenosyl cobinamide phosphate + ADP + proton  (cytosol)
   Genes: g.2252.peg.1480
   MetaNetX MNXR81559

3. Adenosyl cobinamide phosphate guanyltransferase, EC 2.7.1.156
   Adenosyl cobinamide phosphate + GTP + proton -> Adenosine-GDP-cobinamide + Diphosphate  (cytosol)
   Genes: 553204.6.2129_35.peg
   MetaNetX MNXR356

4. Adenosylcobalamin 5-phosphate synthase, EC 3.1.3.73
   Adenosine-GDP-cobinamide + N1-(alpha-D-ribosyl)-5,6-dimethylbenzimidazole -> Adenosylcobalamin + GMP + proton  (cytosol)
   Genes: 553204.6.2131_38.peg
   MetaNetX MNXR81563

5. Adenosyl cobinamide kinase (GTP), EC 2.7.1.156
   Adenosyl cobinamide + GTP -> Adenosyl cobinamide phosphate + GDP + proton  (cytosol)
   Genes: g.2252.peg.1480
   MetaNetX MNXR85460

6. precorrin-3B C17-methyltransferase, EC 2.1.1.131
   S-Adenosyl-L-methionine + cobalt-precorrin 3 -> S-Adenosyl-L-homocysteine + cobalt-precorrin 4  (cytosol)
   Genes: 553204.6.1274_8.peg
   MetaNetX MNXR68567

7. S adenosyl L methionine precorrin 1 C methyltransferase
   S-Adenosyl-L-methionine + Precorrin 1 <-> S-Adenosyl-L-homocysteine + dihydrosirohydrochlorin  (cytosol)
   Genes: g.2252.peg.1903 or g.2252.peg.873
   MetaNetX MNXR6043

8. S adenosyl L methionine uroporphyrinogen III C methyltransferase
   S-Adenosyl-L-methionine + Uroporphyrinogen III <-> S-Adenosyl-L-homocysteine + proton + Precorrin 1  (cytosol)
   Genes: g.2252.peg.873 or g.2252.peg.1903
   MetaNetX MNXR5475

9. precorrin-2 C20-methyltransferase, EC 2.1.1.130
   S-Adenosyl-L-methionine + dihydrosirohydrochlorin -> S-Adenosyl-L-homocysteine + proton + Precorrin 3 A  (cytosol)
   Genes: 553204.6.1274_8.peg
   MetaNetX MNXR4115

10. Cobalamin biosynthesis protein CobG, EC 1.14.13.83
   proton + 0.5 O2 + Precorrin 3 A -> Precorrin 3B  (cytosol)
   Genes: 553204.6.1276_40.peg
   MetaNetX MNXR84093

11. precorrin-3B C17-methyltransferase, EC 2.1.1.131
   S-Adenosyl-L-methionine + Precorrin 3B -> S-Adenosyl-L-homocysteine + 3 proton + Precorrin 4  (cytosol)
   Genes: 553204.6.1274_8.peg
   MetaNetX MNXR4114

12. precorrin-4 C11-methyltransferase, EC 2.1.1.133
   S-Adenosyl-L-methionine + Precorrin 4 -> S-Adenosyl-L-homocysteine + proton + Precorrin 5  (cytosol)
   Genes: 553204.6.1272.peg
   MetaNetX MNXR4113

13. Precorrin 5 <=> Precorrin 6X, EC 2.1.1.152
   S-Adenosyl-L-methionine + Water + Precorrin 5 -> Acetate + S-Adenosyl-L-homocysteine + proton + Precorrin 6A  (cytosol)
   Genes: 553204.6.2005.peg
   MetaNetX MNXR4564

14. precorrin-6A reductase, EC 1.3.1.54
   proton + Nicotinamide adenine dinucleotide phosphate - reduced + Precorrin 6A -> Nicotinamide adenine dinucleotide phosphate + Precorrin 6B  (cytosol)
   Genes: 553204.6.1273_15.peg
   MetaNetX MNXR83575

15. precorrin-6Y C5,15-methyltransferase (decarboxylating), EC 2.1.1.132
   2 S-Adenosyl-L-methionine + Precorrin 6B -> 2 S-Adenosyl-L-homocysteine + Carbon dioxide + 2 proton + Precorrin 8  (cytosol)
   Genes: 553204.6.1271_21_17.peg
   MetaNetX MNXR82040

16. precorrin-8X methylmutase, EC 5.4.1.2
   proton + Precorrin 8 -> Hydrogenobyrinate  (cytosol)
   Genes: 553204.6.1275_24.peg
   MetaNetX MNXR83577

17. Hydrogenobyrinate  <=> Hydrogenobyrinate a,c diamide, EC 6.3.5.9, 6.3.5.11
   2 ATP + 2 L-glutamine + Water + Hydrogenobyrinate -> 2 ADP + 2 L-glutamate + proton + Hydrogenobyrinate a,c diamide + Diphosphate  (cytosol)
   Genes: 553204.6.101_27.peg
   MetaNetX MNXR69835

18. cobaltochelatase, EC 6.6.1.2
   ATP + Co2+ + Water + Hydrogenobyrinate a,c diamide -> ADP + Cob(II)yrinate a,c diamide + 3 proton + hydrogenphosphate  (cytosol)
   Genes: 553204.6.103_48_47.peg or 553204.6.103_48_47.peg or 553204.6.104_48_47.peg or 553204.6.104_48_47.peg
   MetaNetX MNXR82024

19. cob(II)yrinic acid a,c-diamide reductase, EC 1.16.8.1
   2 Cob(II)yrinate a,c diamide + Nicotinamide adenine dinucleotide - reduced -> 2 Cob(I)yrinate a,c diamide + proton + Nicotinamide adenine dinucleotide  (cytosol)
   Genes: 553204.6.peg.102 or 553204.6.peg.2094
   MetaNetX MNXR71302

20. cob(I)yrinic acid a,c-diamide adenosyltransferase, EC 2.5.1.17
   ATP + Cob(I)yrinate a,c diamide + proton -> Adenosyl cobyrinate diamide + triphosphate(5-)  (cytosol)
   Genes: 553204.6.102_29.peg or 553204.6.2094_31.peg
   MetaNetX MNXR82082

21. adenosylcobyric acid synthase (glutamine-hydrolysing), EC 6.3.5.10
   Adenosyl cobyrinate diamide + 4 ATP + 4 L-glutamine + 4 Water -> adenosyl-cobyric acid + 4 ADP + 4 L-glutamate + 4 proton + 4 hydrogenphosphate  (cytosol)
   Genes: 553204.6.108.peg
   MetaNetX MNXR81554

22. adenosylcobinamide-phosphate synthase, EC 6.3.1.10
   adenosyl-cobyric acid + D-1-Aminopropan-2-ol O-phosphate + ATP -> Adenosyl cobinamide phosphate + ADP + proton + hydrogenphosphate  (cytosol)
   Genes: 553204.6.1417_33.peg
   MetaNetX MNXR469

23. sirohydrochlorin cobaltochelatase, EC 4.99.1.3
   Co2+ + dihydrosirohydrochlorin -> cobalt-precorrin 2 + 3 proton  (cytosol)
   Genes: 553204.6.peg.100
   MetaNetX MNXR82402

24. sirohydrochlorin dehydrogenase (NAD), EC 1.3.1.76, 2.1.1.107
   dihydrosirohydrochlorin + Nicotinamide adenine dinucleotide -> proton + Nicotinamide adenine dinucleotide - reduced + sirohydrochlorin  (cytosol)
   Genes: 553204.6.100_1_2.peg or 553204.6.100_1_2.peg or 553204.6.644_2.peg
   MetaNetX MNXR69898

25. sirohydrochlorin ferrochelatase, EC 2.1.1.107, 1.3.1.76, 4.99.1.4
   Fe2+ + sirohydrochlorin -> 3 proton + Siroheme  (cytosol)
   Genes: g.2252.peg.1627 or g.2252.peg.873
   MetaNetX MNXR69900

26. precorrin-6A reductase, EC 1.3.1.54
   cobalt-precorrin 6 + proton + Nicotinamide adenine dinucleotide phosphate - reduced -> cobalt-dihydro-precorrin 6 + Nicotinamide adenine dinucleotide phosphate  (cytosol)
   Genes: 553204.6.1273_15.peg
   MetaNetX MNXR82030

27. precorrin-6Y C5,15-methyltransferase (decarboxylating), EC 2.1.1.132
   2 S-Adenosyl-L-methionine + cobalt-dihydro-precorrin 6 -> 2 S-Adenosyl-L-homocysteine + Carbon dioxide + cobalt-precorrin 8 + proton  (cytosol)
   Genes: 553204.6.1271_21_17.peg
   MetaNetX MNXR71639

28. precorrin-8X methylmutase, EC 5.4.1.2
   cobalt-precorrin 8 <-> Cobyrinate  (cytosol)
   Genes: 553204.6.1275_24.peg
   MetaNetX MNXR82041

29. Cob(II)yrinate a,c-diamide synthase (glutamine-hydrolysing), EC 6.3.1.-
   2 ATP + Cobyrinate + 2 L-glutamine + Water -> 2 ADP + Cob(II)yrinate a,c diamide + 2 L-glutamate + proton + Diphosphate  (cytosol)
   Genes: 553204.6.101_27.peg
   MetaNetX MNXR82083

30. alpha-ribazole 5-phosphate phosphatase, EC 3.1.3.-
   N1-(5-Phospho-alpha-D-ribosyl)-5,6-dimethylbenzimidazole + Water -> hydrogenphosphate + N1-(alpha-D-ribosyl)-5,6-dimethylbenzimidazole  (cytosol)
   MetaNetX MNXR4671

31. threonine-phosphate decarboxylase, EC 4.1.1.81
   proton + L-Threonine O-3-phosphate -> D-1-Aminopropan-2-ol O-phosphate + Carbon dioxide  (cytosol)
   Genes: 553204.6.1412.peg
   MetaNetX MNXR5061

Subsystem: Vitamin B12 metabolism